MapMan bin: Cell cycle > regulation > cyclins > CYCP-type cyclin
Species: Galdieria sulphuraria
Database: MapMan bin assignment (Mercator4 X4, Ensembl Plants 39)
Identifier: 13.1.1.7
Parent bin: Cell cycle > regulation > cyclins

Genes assigned to this bin (1):
- Gasu_03510 (cyclin-dependent protein kinase, putative)
